Organism: Aquicella siphonis. Proteins placed by automatic annotation (unreviewed entries).

Sub-pathway: glutathione from L-cysteine and L-glutamate
Step 2 of 2: glutathione synthase (EC 6.3.2.3). Genes: gshB (AQUSIP_03610, A0A5E4PEP6)
  gamma-L-glutamyl-L-cysteine + glycine + ATP = glutathione + ADP + phosphate + H(+) [RHEA:13557]

Pathway: glutathione biosynthesis (sulfur metabolism) in Aquicella siphonis.
